caffeoylglucarate biosynthesis

Organism: Prunus avium
Source: SweetcherryCyc enzyme list, placed on PMN pathways by enzyme name (computationally predicted pathway/genome database)

Reaction steps:
1. trans-caffeate + coenzyme A + ATP => (E)-caffeoyl-CoA + AMP + diphosphate (EC 6.2.1.12; RXN-1126)
   no enzyme is linked to this step in the database
2. (E)-caffeoyl-CoA + L-quinate <=> chlorogenate + coenzyme A (EC 2.3.1; RXN-2622)
   no enzyme is linked to this step in the database
3. D-glucarate + chlorogenate => 2-O-caffeoylglucarate + L-quinate (EC 2.3.1.98; 2.3.1.98-RXN)
   enzyme: chlorogenic acid:glucaric acid O-caffeoyltransferase, encoded by PAV_SC0000376.1_G130.1.MK

Genes (1): PAV_SC0000376.1_G130.1.MK

Identifier: PWY-6673
Pathway class: Phenylpropanoid Derivative Biosynthesis
Linked pathways: trans-caffeate -> phenylpropanoid biosynthesis, initial reactions
Evidence in the reference record: computational

Summary (from the reference record of this pathway):
In Solanum lycopersicum cotyledons, the major intermediates of phenylpropanoid metabolism are chlorogenic acid and 2-O-caffeoylglucarate. In quantitative analysis these two compounds appear to be in a precursor-product relation. Protein extracts of tomato cotyledons were able to catalyze the formation of caffeoylglucaric acid when chlorogenic acid was supplied as the acyl donor [PMID 16665274]. Glucaric acid is the oxidation product of glucose and 2-O-caffeoylglucarate is the acylated product. The biosynthesis of the hydrocinnamic acid esters has for long been thought be similar to the caffeic acid ester, the chlorogenic acid. Alternate routes of enzymic synthesis are being pursued such as the possibility of chlorogenic acid acting as an acyl donor molecule for caffeoyltransferases [PMID 16667263]. Leaves of Solanum lycopersicum plants accumulate caffeate esters with quinate, glucarate and galactarate. These esters are formed by the action of three enzymes; caffeate CoA ligase, caffeoyl-CoA quinate caffeoyltransferase and chlorogenate-glucarate caffeoyltransferase as shown in the above pathway [PMID 20880851].
